Organism: Lotus japonicus
Source: MapMan bin assignment (PLAZA 5.0)

Genes assigned to this bin (11):
Lj3g0012710 Lj1g0004110 Lj1g0004105 LjContig00081g0013598 Lj3g0027359 Lj1g0001296 Lj5g0017962 Lj6g0027600 Lj1g0024768 Lj5g0021838 Lj5g0006407

MapMan bin: Secondary metabolism > phenolics > p-coumaroyl-CoA biosynthesis > phenylalanine ammonia lyase activity > phenylalanine ammonia lyase (PAL)
Identifier: 9.2.1.1.1
Parent bin: Secondary metabolism > phenolics > p-coumaroyl-CoA biosynthesis > phenylalanine ammonia lyase activity
